Organism: Methylogaea oryzae E10, genome GCF_019669985.1 (Gammaproteobacteria); 19 of 24 orthologous groups of one pathway present.

- CysG, Uroporphyrinogen-III C-methyltransferase (COG0007; EC 2.1.1.107): K5607_RS10455 (WP_221046984.1, 462 aa)
- CobF, Precorrin-2 methylase (COG2243; EC 2.1.1.130): K5607_RS12110 (WP_221047154.1, 244 aa)
- CobJ, Precorrin-3B methylase (COG1010; EC 2.1.1.131): K5607_RS12095 (WP_221047150.1, 573 aa)
- CobM, Precorrin-4 methylase (COG2875; EC 2.1.1.133;EC 2.1.1.271): K5607_RS12105 (WP_221047153.1, 257 aa)
- CobK, Precorrin-6x reductase (COG2099; EC 1.3.1.54): K5607_RS12095 (WP_221047150.1, 573 aa)
- CobL, Precorrin-6B methylase 1 (COG2241; EC 2.1.1.132): K5607_RS12125 (WP_054774984.1, 228 aa)
- CobH, Precorrin-8X methylmutase CbiC/CobH (COG2082; EC 5.4.99.61): K5607_RS12120 (WP_221047156.1, 518 aa)
- CobB, Cobyrinic acid a,c-diamide synthase (COG1797; EC 6.3.5.9;EC6.3.5.11): K5607_RS05550 (WP_221048447.1, 430 aa)
- CobN, Cobalamin biosynthesis protein CobN, Mg-chelatase (COG1429; EC 6.6.1.2): K5607_RS12140 (WP_246598852.1, 1424 aa)
- BtuR, ATP:corrinoid adenosyltransferase (COG2109; EC 2.5.1.17): K5607_RS05545 (WP_221048446.1, 201 aa)
- PduO, Cob(II)alamin adenosyltransferase (COG2096; EC 2.5.1.17): K5607_RS02540 (WP_221048093.1, 188 aa)
- CobQ, Cobyric acid synthase (COG1492; EC 6.3.5.10): K5607_RS05745 (WP_246598962.1, 489 aa)
- CbiB, Cobalamin biosynthesis protein CobD/CbiB (COG1270; EC 6.3.1.10): K5607_RS05770 (WP_221048477.1, 311 aa)
- CobU, Adenosyl cobinamide kinase/adenosyl cobinamide phosphate guanylyltransferase (COG2087; EC 2.7.7.62;EC 2.7.1.156): K5607_RS05750 (WP_054773848.1, 178 aa)
- CobS, Cobalamin synthase CobS (adenosylcobinamide-GDP ribazoletransferase) (COG0368; EC 2.7.8.26): K5607_RS05765 (WP_221048476.1, 243 aa)
- SirB, Sirohydrochlorin ferrochelatase (COG2138; EC 4.99.1.3): K5607_RS12120 (WP_221047156.1, 518 aa)
- CbiG, Cobalt-precorrin 5A hydrolase (COG2073; EC 3.7.1.12): K5607_RS12100 (WP_246598850.1, 252 aa)
- CbiD, Cobalt-precorrin-5B methyltransferase (COG1903; EC 2.1.1.195): K5607_RS12115 (WP_246598851.1, 409 aa)
- CobT, NaMN:DMB phosphoribosyltransferase (COG2038; EC 2.4.2.21): K5607_RS05755 (WP_221048475.1, 356 aa)
Not found in this genome: CobL (COG2242), CobT2 (COG4547), CobY (COG2266), CbiK (COG4822), CbiZ (COG1865)

Pathway or system: Cobalamine/B12 biosynthesis.
